L-phenylalanine biosynthesis in Rodentibacter ratti

Class: Amino-acid biosynthesis. Proteins placed by automatic annotation (unreviewed entries).

Sub-pathway: phenylpyruvate from prephenate
Step 1 of 1: prephenate dehydratase (EC 4.2.1.51); chorismate mutase (EC 5.4.99.5). Genes: BKG92_07085 (A0A1V3KY34)
  prephenate + H(+) = 3-phenylpyruvate + CO2 + H2O [RHEA:21648]
  chorismate = prephenate [RHEA:13897]
